# Citrate cycle (TCA cycle) - Lycium barbarum (goji berry)
KEGG pathway lbb00020
Organism: Lycium barbarum (goji berry) (Eukaryotes > Plants > Eudicots > Nightshade family)
Genes are placed on KEGG's reference pathway by orthology. The organism may not use every step.
Class: Metabolism > Carbohydrate metabolism

The citrate cycle (TCA cycle, Krebs cycle) is an important aerobic pathway for the final steps of the oxidation of carbohydrates and fatty acids. The cycle starts with acetyl-CoA, the activated form of acetate, derived from glycolysis and pyruvate oxidation for carbohydrates and from beta oxidation of fatty acids. The two-carbon acetyl group in acetyl-CoA is transferred to the four-carbon compound of oxaloacetate to form the six-carbon compound of citrate. In a series of reactions two carbons in citrate are oxidized to CO2 and the reaction pathway supplies NADH for use in the oxidative phosphorylation and other metabolic processes. The pathway also supplies important precursor metabolites including 2-oxoglutarate. At the end of the cycle the remaining four-carbon part is transformed back to oxaloacetate. According to the genome sequence data, many organisms seem to lack genes for the full cycle, but contain genes for specific segments.

Citrate cycle, first carbon oxidation, oxaloacetate => 2-oxoglutarate (module M00010, complete in this genome)
Step 1: Oxaloacetate + Acetyl-CoA <=> Citrate. Citrate + CoA <=> Acetyl-CoA + H2O + Oxaloacetate (R00351, EC 2.3.3.1). Catalysed by citrate synthase: 132636566, 132645065.
Step 2: Citrate <=> Isocitrate. Citrate <=> cis-Aconitate + H2O (R01325, EC 4.2.1.3). Catalysed by aconitate hydratase: 132616726, 132617880, 132636643. Then: Isocitrate <=> cis-Aconitate + H2O (R01900, EC 4.2.1.3). Catalysed by aconitate hydratase: 132616726, 132617880, 132636643. Alternatively: Citrate <=> Isocitrate (R01324, EC 4.2.1.3). Catalysed by aconitate hydratase: 132616726, 132617880, 132636643.
Step 3: Isocitrate => 2-Oxoglutarate. Isocitrate + NADP+ <=> Oxalosuccinate + NADPH + H+ (R01899, EC 1.1.1.42). Catalysed by isocitrate dehydrogenase: 132614311, 132622012, 132624788. Then: Oxalosuccinate <=> 2-Oxoglutarate + CO2 (R00268, EC 1.1.1.42). Catalysed by isocitrate dehydrogenase: 132614311, 132622012, 132624788. Alternatively: Isocitrate + NADP+ <=> 2-Oxoglutarate + CO2 + NADPH + H+ (R00267, EC 1.1.1.42). Catalysed by isocitrate dehydrogenase: 132614311, 132622012, 132624788. Alternatively: Isocitrate + NAD+ <=> 2-Oxoglutarate + CO2 + NADH + H+ (R00709, EC 1.1.1.41). Catalysed by isocitrate dehydrogenase (NAD+): 132599390, 132622029, 132606053, 132623750, 132606678.

Pyruvate oxidation, pyruvate => acetyl-CoA (module M00307, complete in this genome)
Step 1: Pyruvate + Thiamin diphosphate => 2-(alpha-Hydroxyethyl)thiamine diphosphate. Pyruvate + Thiamin diphosphate <=> 2-(alpha-Hydroxyethyl)thiamine diphosphate + CO2 (R00014, EC 1.2.4.1). Catalysed by pyruvate dehydrogenase E1 component subunit alpha: 132613769, 132620487, 132641440; pyruvate dehydrogenase E1 component subunit beta: 132632308, 132602512, 132602959, 132641321, 132609209.
Step 2: 2-(alpha-Hydroxyethyl)thiamine diphosphate + Enzyme N6-(lipoyl)lysine <=> [Dihydrolipoyllysine-residue acetyltransferase] S-acetyldihydrolipoyllysine + Thiamin diphosphate (R03270, EC 1.2.4.1). Catalysed by pyruvate dehydrogenase E1 component subunit alpha: 132613769, 132620487, 132641440; pyruvate dehydrogenase E1 component subunit beta: 132632308, 132602512, 132602959, 132641321, 132609209.
Step 3: [Dihydrolipoyllysine-residue acetyltransferase] S-acetyldihydrolipoyllysine <=> Acetyl-CoA + Enzyme N6-(dihydrolipoyl)lysine. Acetyl-CoA + Enzyme N6-(dihydrolipoyl)lysine <=> CoA + [Dihydrolipoyllysine-residue acetyltransferase] S-acetyldihydrolipoyllysine (R02569, EC 2.3.1.12). Catalysed by pyruvate dehydrogenase E2 component (dihydrolipoyllysine-residue acetyltransferase): 132616197, 132616672, 132602813, 132641793, 132627124.
Alternative to steps 1-3: Pyruvate => Acetyl-CoA. Pyruvate + CoA + NAD+ <=> Acetyl-CoA + CO2 + NADH + H+ (R00209, EC 1.2.1.104). Catalysed by pyruvate dehydrogenase E1 component subunit alpha: 132613769, 132620487, 132641440; pyruvate dehydrogenase E1 component subunit beta: 132632308, 132602512, 132602959, 132641321, 132609209; dihydrolipoyl dehydrogenase: 132598429, 132604479, 132640319, 132640331; pyruvate dehydrogenase E2 component (dihydrolipoyllysine-residue acetyltransferase): 132616197, 132616672, 132602813, 132641793, 132627124.
Step 4: Enzyme N6-(dihydrolipoyl)lysine <=> Enzyme N6-(lipoyl)lysine. Enzyme N6-(dihydrolipoyl)lysine + NAD+ <=> Enzyme N6-(lipoyl)lysine + NADH + H+ (R07618, EC 1.8.1.4). Catalysed by dihydrolipoyl dehydrogenase: 132598429, 132604479, 132640319, 132640331.

Citrate cycle (TCA cycle, Krebs cycle) (module M00009, partly present)
Step 1: Acetyl-CoA + Oxaloacetate <=> Citrate. Reaction R00351 (132636566, 132645065), as in step 1 of module M00010.
Step 2: Citrate <=> Isocitrate. Reaction R01325 (132616726, 132617880, 132636643), as in step 2 of module M00010. Then: Reaction R01900 (132616726, 132617880, 132636643), as in step 2 of module M00010. Alternatively: Reaction R01324 (132616726, 132617880, 132636643), as in step 2 of module M00010.
Step 3: Isocitrate => 2-Oxoglutarate. Reaction R01899 (132614311, 132622012, 132624788), as in step 3 of module M00010. Then: Reaction R00268 (132614311, 132622012, 132624788), as in step 3 of module M00010. Alternatively: Reaction R00267 (132614311, 132622012, 132624788), as in step 3 of module M00010. Alternatively: Reaction R00709 (132599390, 132622029, 132606053, 132623750, 132606678), as in step 3 of module M00010.
Step 4: 2-Oxoglutarate + Enzyme N6-(lipoyl)lysine => [Dihydrolipoyllysine-residue succinyltransferase] S-succinyldihydrolipoyllysine. 2-Oxoglutarate + Thiamin diphosphate <=> 3-Carboxy-1-hydroxypropyl-ThPP + CO2 (R00621, EC 1.2.4.2). Catalysed by 2-oxoglutarate dehydrogenase E1 component: 132615740, 132640175. Then: 3-Carboxy-1-hydroxypropyl-ThPP + Enzyme N6-(lipoyl)lysine <=> [Dihydrolipoyllysine-residue succinyltransferase] S-succinyldihydrolipoyllysine + Thiamin diphosphate (R03316, EC 1.2.4.2). Catalysed by 2-oxoglutarate dehydrogenase E1 component: 132615740, 132640175. Alternatively: 2-Oxoglutarate + Enzyme N6-(lipoyl)lysine <=> [Dihydrolipoyllysine-residue succinyltransferase] S-succinyldihydrolipoyllysine + CO2 (R01700, EC 1.2.4.2). Catalysed by 2-oxoglutarate dehydrogenase E1 component: 132615740, 132640175.
Step 5: [Dihydrolipoyllysine-residue succinyltransferase] S-succinyldihydrolipoyllysine <=> Succinyl-CoA + Enzyme N6-(dihydrolipoyl)lysine. Succinyl-CoA + Enzyme N6-(dihydrolipoyl)lysine <=> CoA + [Dihydrolipoyllysine-residue succinyltransferase] S-succinyldihydrolipoyllysine (R02570, EC 2.3.1.61). Catalysed by 2-oxoglutarate dehydrogenase E2 component (dihydrolipoamide succinyltransferase): 132616629, 132636335.
Step 6: Enzyme N6-(dihydrolipoyl)lysine <=> Enzyme N6-(lipoyl)lysine. Reaction R07618 (132598429, 132604479, 132640319, 132640331), as in step 4 of module M00307.
Step 7: Succinyl-CoA <=> Succinate. GTP + Succinate + CoA <=> GDP + Orthophosphate + Succinyl-CoA (R00432, EC 6.2.1.4). Catalysed by succinyl-CoA synthetase alpha subunit: 132621618, 132625484; succinyl-CoA synthetase beta subunit: 132607776. Alternatively: ITP + Succinate + CoA <=> IDP + Orthophosphate + Succinyl-CoA (R00727, EC 6.2.1.4). Catalysed by succinyl-CoA synthetase alpha subunit: 132621618, 132625484; succinyl-CoA synthetase beta subunit: 132607776.
Step 8: Succinate <=> Fumarate. Quinone + Succinate <=> Hydroquinone + Fumarate (R02164, EC 1.3.5.1). Catalysed by succinate dehydrogenase (ubiquinone) flavoprotein subunit: 132624908; succinate dehydrogenase (ubiquinone) iron-sulfur subunit: 132615065, 132615314, 132621603.
Step 9: Fumarate <=> (S)-Malate. (S)-Malate <=> Fumarate + H2O (R01082, EC 4.2.1.2). Catalysed by fumarate hydratase, class II: 132605578, 132608826.
Step 10: (S)-Malate <=> Oxaloacetate. (S)-Malate + NAD+ <=> Oxaloacetate + NADH + H+ (R00342, EC 1.1.1.37). Catalysed by malate dehydrogenase: 132645761, 132609046; malate dehydrogenase: 132610033, 132598891, 132632941, 132619152, 132636434, 132622250.

Further reactions
Acetyl-CoA + Oxaloacetate <=> Citrate. ATP + Citrate + CoA <=> ADP + Orthophosphate + Acetyl-CoA + Oxaloacetate (R00352, EC 2.3.3.8). Catalysed by ATP citrate (pro-S)-lyase: 132614682, 132598500, 132604496, 132640329, 132641091, 132626713.
Oxaloacetate => Phosphoenolpyruvate. ATP + Oxaloacetate <=> ADP + Phosphoenolpyruvate + CO2 (R00341, EC 4.1.1.49). Catalysed by phosphoenolpyruvate carboxykinase (ATP): 132602517, 132627678.

Compounds on the reference map, across all species
Pyruvate; Acetyl-CoA; 2-Oxoglutarate; Oxaloacetate; Succinate; Thiamin diphosphate; Phosphoenolpyruvate; Succinyl-CoA; Fumarate; (S)-Malate; Citrate; Isocitrate; cis-Aconitate; 2-(alpha-Hydroxyethyl)thiamine diphosphate; Oxalosuccinate; 3-Carboxy-1-hydroxypropyl-ThPP; Enzyme N6-(lipoyl)lysine; Enzyme N6-(dihydrolipoyl)lysine; [Dihydrolipoyllysine-residue succinyltransferase] S-succinyldihydrolipoyllysine; [Dihydrolipoyllysine-residue acetyltransferase] S-acetyldihydrolipoyllysine

Modules complete in this genome
Citrate cycle, first carbon oxidation, oxaloacetate => 2-oxoglutarate (M00010)
Gluconeogenesis, oxaloacetate => fructose-6P (M00003)
Pyruvate oxidation, pyruvate => acetyl-CoA (M00307)

Related pathways
Glycolysis / Gluconeogenesis; Ascorbate and aldarate metabolism; Fatty acid biosynthesis; Fatty acid elongation; Fatty acid degradation; Oxidative phosphorylation; Arginine biosynthesis; Alanine, aspartate and glutamate metabolism; Valine, leucine and isoleucine degradation; Tyrosine metabolism; D-Amino acid metabolism; Glyoxylate and dicarboxylate metabolism
